Organism: Schrenkiella parvula
Source: MapMan bin assignment (PLAZA 5.0)

Genes assigned to this bin (1):
- Sp6g34600

MapMan bin: Coenzyme metabolism > FMN/FAD biosynthesis > FAD synthetase (RibF)
Identifier: 7.10.11
Parent bin: Coenzyme metabolism > FMN/FAD biosynthesis
